Organism: Prasinoderma coloniale
Source: MapMan bin assignment (PLAZA 5.0)

Genes assigned to this bin (2):
- PRCOL_00005615
- PRCOL_00006052

MapMan bin: Protein homeostasis > ubiquitin-proteasome system > 26S proteasome > 20S core particle > beta-type components > component beta type-1
Identifier: 19.2.5.1.2.1
Parent bin: Protein homeostasis > ubiquitin-proteasome system > 26S proteasome > 20S core particle > beta-type components
